Pathway: Vancomycin resistance - Mycolicibacterium moriokaense
KEGG pathway mmor01502
Organism: Mycolicibacterium moriokaense (Prokaryotes > Bacteria > Actinomycetota > Mycolicibacterium)
The steps and any description are KEGG's general ones. This genome's genes are matched to them by orthology.
Class: Human Diseases > Drug resistance: antimicrobial

Vancomycin (VCM) is a glycopeptide antibiotic agent that inhibits the synthesis of peptidolgycan in the production of bacterial cell walls. It is active in most Gram-positive bacteria and acts by binding to the D-Ala-D-Ala C-terminus of pentapeptide, thus blocking the addition of subunits to the peptidoglycan backbone. The resistance to VCM was first described among enterococci in the late 1980s in Europe. Subsequently, vancomycin-resistant enteococci (VRE) have been observed in many countries. The genes encoding resistance are carried on plasmids that can tranfer themselves from cell to cell and on tranponsons that can jump from plamids to the chromosome. Up to now, at least six resistance operon types are characterized, namely VanA, VanB, VanC, VanD, VanE and VanG. The VanA and VanB operons are detected on plasmids or in the chromosome, whereas the rest are found in the chromosome. In addition, Streptomyces, which is non-pathogenic, non-glycopeptide-producing actinomycete, also shows high-level resistance to VCM. In Streptomyces, novel genes (vanK and vanJ) are characterized with no counterparts found in the resistance clusters of pathogenic bacteria. The expression of vancomycin resistance pathway is induced by the VanS-VanR two component system, and D-Ala-D-Lac or D-Ala-D-Ser dipsipeptides are formed in place of D-Ala-D-Ala dipeptide. Thus, VCM cannot bind to pentadepsipeptide[D-Lac] or pentadepsipeptide[D-Ser]. The D-Ala-D-Lac variation shows high levels of resistance to VCM, especially in VanA type, wheras the D-Ala-D-Ser variation shows low levels of resistance. The modified pepidoglycan can interact with cross-linking enzymes (PBPs), thus cell wall is successfully formed.

## Genes
* MMOR_12880: D-alanyl-D-alanine dipeptidase [K08641; EC 3.4.13.22]
* ddl (MMOR_43430): D-alanine--D-alanine ligase [K01921; EC 6.3.2.4]
* alr (MMOR_53060): alanine racemase [K01775; EC 5.1.1.1]
* murF (MMOR_30590): UDP-N-acetylmuramoyl-tripeptide--D-alanyl-D-alanine ligase [K01929; EC 6.3.2.10]
* mraY (MMOR_30600): phospho-N-acetylmuramoyl-pentapeptide-transferase [K01000; EC 2.7.8.13]
* murG (MMOR_30630): UDP-N-acetylglucosamine--N-acetylmuramyl-(pentapeptide) pyrophosphoryl-undecaprenol N-acetylglucosamine transferase [K02563; EC 2.4.1.227]
* MMOR_20700: hypothetical protein [K07260; EC 3.4.17.14]
